Hepatocellular carcinoma - Sarcophilus harrisii (Tasmanian devil)
KEGG pathway shr05225
Organism: Sarcophilus harrisii (Tasmanian devil) (Eukaryotes > Animals > Mammals > other Metatheria)
Projected from a reference pathway through KEGG orthologs, so not all of it need apply to this organism.
Class: Human Diseases > Cancer: specific types

Hepatocellular carcinoma (HCC) is a major type of primary liver cancer and one of the rare human neoplasms etiologically linked to viral factors. It has been shown that, after HBV/HCV infection and alcohol or aflatoxin B1 exposure, genetic and epigenetic changes occur. The recurrent mutated genes were found to be highly enriched in multiple key driver signaling processes, including telomere maintenance, TP53, cell cycle regulation, the Wnt/beta-catenin pathway (CTNNB1 and AXIN1), the phosphatidylinositol-3 kinase (PI3K)/AKT/mammalian target of rapamycin (mTOR) pathway. Recent studies using whole-exome sequencing have revealed recurrent mutations in new driver genes involved in the chromatin remodelling (ARID1A and ARID2) and the oxidative stress (NFE2L2) pathways.

## Interactions and regulation (reference wiring, genes placed by orthology)
- TGFA activates EGFR.
- EGFR activates SHC1 group (SHC1, SHC2, SHC3, SHC4) and PIK3CB group (PIK3CB, PIK3CA, PIK3CD, PIK3R1, PIK3R2, PIK3R3).
- EGFR indirectly activates PLCG1/PLCG2.
- SHC1 group activates GRB2.
- GRB2 activates SOS1/SOS2.
- SOS1/SOS2 activates HRAS group (HRAS, KRAS, NRAS, 100929168 [HRAS], 100927252 [KRAS], 100929426 [KRAS]).
- HRAS group activates ARAF/BRAF/RAF1.
- ARAF/BRAF/RAF1 activates MAP2K1/MAP2K2 by phosphorylation.
- MAP2K1/MAP2K2 activates MAPK1/MAPK3 by phosphorylation.
- PLCG1/PLCG2 activates D-myo-Inositol 1,4,5-trisphosphate and Diacylglycerol.
- Diacylglycerol activates PRKCA/PRKCB/PRKCG.
- PRKCA/PRKCB/PRKCG activates ELK1.
- PIK3CB group activates Phosphatidylinositol-3,4,5-trisphosphate.
- Phosphatidylinositol-3,4,5-trisphosphate activates AKT3/AKT1/AKT2.
- AKT3/AKT1/AKT2 indirectly activates MTOR.
- AKT3/AKT1/AKT2 inhibits BAD.
- BAD inhibits BCL2L1.
- MTOR activates RPS6KB1/RPS6KB2.
- Calcium cation activates PRKCA/PRKCB/PRKCG.
- RB1 has lost its interaction with E2F1/E2F2/E2F3.
- IGF2 activates IGF1R.
- IGF1R activates SHC1 group and PIK3CB group.
- TERT activates DNA.
- PTEN has lost its interaction with Phosphatidylinositol-3,4,5-trisphosphate.
- TP53 has lost its interaction with CDKN1A, GADD45B/GADD45G/GADD45A, BAK1, DDB2 and POLK.
- The complex of CDK4/CDK6 + CCND1 phosphorylates RB1.
- RB1 dissociates from E2F1/E2F2/E2F3.
- TGFB1/TGFB2/TGFB3 activates the complex of TGFBR1 + TGFBR2.
- The complex of TGFBR1 + TGFBR2 has lost its interaction with SMAD2/SMAD3.
- SMAD2/SMAD3 binds SMAD4.
- WNT1 group (WNT1, WNT2, WNT2B, WNT3A, WNT3, WNT4, WNT5A, WNT5B, WNT6, WNT7B, WNT7A, WNT8A, WNT8B, WNT9A, WNT9B, WNT10A, WNT10B, WNT11, WNT16) activates the complex of LRP5/LRP6 + FZD1 group (FZD1, FZD7, FZD2, FZD3, FZD4, FZD5, FZD8, FZD6, FZD10).
- FZD1 group activates DVL2/DVL3/DVL1.
- DVL2/DVL3/DVL1 binds 105749059 [FRAT1]/100930993 [FRAT2].
- DVL2/DVL3/DVL1 inhibits GSK3B.
- Superoxide inhibits KEAP1.
- KEAP1 inhibits NFE2L2.
- Acrolein inhibits KEAP1.
- Hydroperoxyl radical inhibits KEAP1.
- 4-Hydroxynonenal inhibits KEAP1.
- The complex of AXIN1/AXIN2 + APC/APC2 + GSK3B inhibits the complex of CSNK1A1 group (CSNK1A1, 100919354 [CSNK1A], 100924173 [CSNK1A], 105751130 [CSNK1A]) + CTNNB1 by phosphorylation.
- Hydrogen peroxide inhibits KEAP1.
- Nitric oxide inhibits KEAP1.
- CTNNB1 activates TCF7 group (TCF7, TCF7L1, TCF7L2, LEF1).
- TCF7 group induces expression of MYC and CCND1.
- Hydroxyl radical inhibits KEAP1.
- NFE2L2 induces expression of HMOX1, NQO1, MGST1 group (MGST1, GSTA1, MGST2, GSTT2B, MGST3, GSTO1, GSTP1, 100913363 [GST], 100926310 [GST], 100926836 [GST], 100927091 [GST], 100927430 [GST], 100927692 [GST], 100927944 [GST]) and TXNRD1/TXNRD3/TXNRD2.
- HGF activates MET.
- MET activates GRB2 and GAB1.
- GAB1 activates PIK3CB group.
- AKT3/AKT1/AKT2 inhibits BAD by phosphorylation.
- The complex of ARID1B/ARID1A + ACTB group (ACTB, ACTG1, 100916712 [ACTB_G1], 100923807 [ACTB_G1]) + PHF10/DPF3 + ACTL6A/ACTL6B + SMARCD3/SMARCD1/SMARCD2 + SMARCE1 binds the complex of SMARCB1 + SMARCC2/SMARCC1 + SMARCA4/SMARCA2.
- The complex of SMARCB1 + SMARCC2/SMARCC1 + SMARCA4/SMARCA2 binds the complex of ARID2 + PBRM1 + SMARCE1 + BRD7 + ACTB group + ACTL6A/ACTL6B + SMARCD3/SMARCD1/SMARCD2 + PHF10/DPF3.

## Genes
- TGFA (100928770): protransforming growth factor alpha isoform X1 [K08774]
- EGFR (100914017): epidermal growth factor receptor isoform X1 [K04361; EC 2.7.10.1]
- IGF2 (100928068): insulin-like growth factor II [K13769]
- IGF1R (100916673): insulin-like growth factor 1 receptor [K05087; EC 2.7.10.1]
- PLCG1 (100923119): 1-phosphatidylinositol 4,5-bisphosphate phosphodiesterase gamma-1 isoform X1 [K01116; EC 3.1.4.11]
- PLCG2 (100919206): 1-phosphatidylinositol 4,5-bisphosphate phosphodiesterase gamma-2 isoform X2 [K05859; EC 3.1.4.11]
- PRKCA (100913337): protein kinase C alpha type [K02677; EC 2.7.11.13]
- PRKCB (100924022): protein kinase C beta type isoform X1 [K19662; EC 2.7.11.13]
- PRKCG (100935225): protein kinase C gamma type [K19663; EC 2.7.11.13]
- ELK1 (100914678): ETS domain-containing protein Elk-1 [K04375]
- SHC1 (100926921): SHC-transforming protein 1 isoform X4 [K06279]
- SHC2 (100917745): SHC-transforming protein 2 isoform X1 [K17447]
- SHC3 (100914800): SHC-transforming protein 3 isoform X1 [K17448]
- SHC4 (100927458): SHC-transforming protein 4 isoform X1 [K17449]
- GRB2 (100928380): growth factor receptor-bound protein 2 [K04364]
- SOS1 (100931009): son of sevenless homolog 1 isoform X2 [K03099]
- SOS2 (100932999): son of sevenless homolog 2 isoform X1 [K03099]
- 100929168: ras-like protein [K02833]
- HRAS (116419913): GTPase HRas [K02833]
- KRAS (100915526): GTPase KRas isoform X1 [K07827]
- 100927252: ras-related protein Rab-26-like [K07827]
- 100929426: ras protein let-60-like [K07827]
- NRAS (100928986): GTPase NRas [K07828]
- ARAF (100913901): serine/threonine-protein kinase A-Raf [K08845; EC 2.7.11.1]
- BRAF (100934801): serine/threonine-protein kinase B-raf isoform X1 [K04365; EC 2.7.11.1]
- RAF1 (100935202): RAF proto-oncogene serine/threonine-protein kinase isoform X2 [K04366; EC 2.7.11.1]
- MAP2K1 (100921899): dual specificity mitogen-activated protein kinase kinase 1 isoform X1 [K04368; EC 2.7.12.2]
- MAP2K2 (100917396): dual specificity mitogen-activated protein kinase kinase 2 isoform X1 [K04369; EC 2.7.12.2]
- MAPK1 (100913231): mitogen-activated protein kinase 1 isoform X1 [K04371; EC 2.7.11.24]
- MAPK3 (100934330): mitogen-activated protein kinase 3 [K04371; EC 2.7.11.24]
- PIK3CB (100929811): phosphatidylinositol 4,5-bisphosphate 3-kinase catalytic subunit beta isoform [K00922; EC 2.7.1.153]
- PIK3CA (100932099): phosphatidylinositol 4,5-bisphosphate 3-kinase catalytic subunit alpha isoform [K00922; EC 2.7.1.153]
- PIK3CD (105749979): phosphatidylinositol 4,5-bisphosphate 3-kinase catalytic subunit delta isoform [K00922; EC 2.7.1.153]
- PIK3R1 (100924976): phosphatidylinositol 3-kinase regulatory subunit alpha isoform X2 [K02649]
- PIK3R2 (100926892): phosphatidylinositol 3-kinase regulatory subunit beta [K02649]
- PIK3R3 (100935230): phosphatidylinositol 3-kinase regulatory subunit gamma isoform X1 [K02649]
- PTEN (100927199): phosphatidylinositol 3,4,5-trisphosphate 3-phosphatase and dual-specificity protein phosphatase PTEN [K01110; EC 3.1.3.16, 3.1.3.48, 3.1.3.67]
- AKT3 (100913262): RAC-gamma serine/threonine-protein kinase [K04456; EC 2.7.11.1]
- AKT1 (100917987): RAC-alpha serine/threonine-protein kinase [K04456; EC 2.7.11.1]
- AKT2 (100925440): RAC-beta serine/threonine-protein kinase [K04456; EC 2.7.11.1]
- MTOR (100931480): serine/threonine-protein kinase mTOR isoform X1 [K07203; EC 2.7.11.1]
- RPS6KB1 (100930707): ribosomal protein S6 kinase beta-1 isoform X2 [K04688; EC 2.7.11.1]
- RPS6KB2 (100935081): ribosomal protein S6 kinase beta-2 isoform X1 [K04688; EC 2.7.11.1]
- BAD (100923199): bcl2-associated agonist of cell death isoform X1 [K02158]
- BCL2L1 (100915548): bcl-2-like protein 1 isoform X1 [K04570]
- MYC (100921308): myc proto-oncogene protein [K04377]
- RB1 (100914196): retinoblastoma-associated protein [K06618]
- E2F1 (116421696): transcription factor E2F1 isoform X1 [K17454]
- E2F2 (100921594): transcription factor E2F2 [K09389]
- E2F3 (100934669): transcription factor E2F3 isoform X1 [K06620]
- TERT (100914433): telomerase reverse transcriptase [K11126; EC 2.7.7.49]
- TP53 (100922473): cellular tumor antigen p53 isoform X1 [K04451]
- CDKN1A (100926666): cyclin-dependent kinase inhibitor 1 [K06625]
- GADD45B (100920439): growth arrest and DNA damage-inducible protein GADD45 beta [K04402]
- GADD45G (100926902): growth arrest and DNA damage-inducible protein GADD45 gamma [K04402]
- GADD45A (116423727): growth arrest and DNA damage-inducible protein GADD45 alpha [K04402]
- BAK1 (100916731): bcl-2 homologous antagonist/killer isoform X2 [K14021]
- DDB2 (100916232): DNA damage-binding protein 2 [K10140]
- POLK (100923657): DNA polymerase kappa isoform X1 [K03511; EC 2.7.7.7]
- CDK4 (100932899): cyclin-dependent kinase 4 [K02089; EC 2.7.11.22]
- CDK6 (100924154): cyclin-dependent kinase 6 [K02091; EC 2.7.11.22]
- CCND1 (100917462): G1/S-specific cyclin-D1 [K04503]
- TGFB1 (100932607): LOW QUALITY PROTEIN: transforming growth factor beta-1 proprotein [K13375]
- TGFB2 (100914910): transforming growth factor beta-2 proprotein [K13376]
- TGFB3 (100929617): transforming growth factor beta-3 proprotein [K13377]
- TGFBR1 (100913844): TGF-beta receptor type-1 isoform X1 [K04674; EC 2.7.11.30]
- TGFBR2 (100913352): TGF-beta receptor type-2 [K04388; EC 2.7.11.30]
- SMAD2 (100914956): mothers against decapentaplegic homolog 2 isoform X1 [K04500]
- SMAD3 (100923201): mothers against decapentaplegic homolog 3 [K23605]
- SMAD4 (100923569): mothers against decapentaplegic homolog 4 [K04501]
- WNT1 (100928059): proto-oncogene Wnt-1 [K03209]
- WNT2 (100918306): protein Wnt-2 isoform X3 [K00182]
- WNT2B (100918389): protein Wnt-2b [K00182]
- WNT3A (100914628): protein Wnt-3a [K00312]
- WNT3 (100935307): proto-oncogene Wnt-3 [K00312]
- WNT4 (100925510): protein Wnt-4 isoform X1 [K00408]
- WNT5A (100917926): protein Wnt-5a [K00444]
- WNT5B (100924415): protein Wnt-5b [K00444]
- WNT6 (100933826): protein Wnt-6 [K00445]
- WNT7B (100925362): protein Wnt-7b [K00572]
- WNT7A (100931119): protein Wnt-7a [K00572]
- WNT8A (100923381): protein Wnt-8a [K00714]
- WNT8B (100934290): protein Wnt-8b [K00714]
- WNT9A (100914365): protein Wnt-9a [K01064]
- WNT9B (100919162): LOW QUALITY PROTEIN: protein Wnt-9b [K01064]
- WNT10A (100917765): protein Wnt-10a [K01357]
- WNT10B (100932979): protein Wnt-10b isoform X2 [K01357]
- WNT11 (100913767): protein Wnt-11 [K01384]
- WNT16 (100921973): protein Wnt-16 [K01558]
- FZD1 (100921540): frizzled-1 [K02432]
- FZD7 (100923425): frizzled-7 [K02432]
- FZD2 (100932536): frizzled-2 [K02235]
- FZD3 (100919821): frizzled-3 isoform X1 [K02329]
- FZD4 (100919498): frizzled-4 [K02354]
- FZD5 (100916636): frizzled-5 [K02375]
- FZD8 (111721152): frizzled-8 [K02375]
- FZD6 (100919476): frizzled-6 isoform X1 [K02376]
- FZD10 (100914963): frizzled-10 [K02842]
- LRP5 (100916936): low-density lipoprotein receptor-related protein 5 [K03068]
- LRP6 (100930633): low-density lipoprotein receptor-related protein 6 [K03068]
- DVL2 (100931932): segment polarity protein dishevelled homolog DVL-2 [K02353]
- DVL3 (100932119): segment polarity protein dishevelled homolog DVL-3 [K02353]
- DVL1 (100932600): segment polarity protein dishevelled homolog DVL-1 [K02353]
- 105749059: proto-oncogene FRAT1 [K03069]
- 100930993: GSK-3-binding protein FRAT2 [K03096]
- GSK3B (100920192): glycogen synthase kinase-3 beta isoform X1 [K03083; EC 2.7.11.26]
- AXIN1 (100923576): axin-1 isoform X1 [K02157]
- AXIN2 (100933740): axin-2 isoform X1 [K04385]
- APC (100915224): adenomatous polyposis coli protein isoform X1 [K02085]
- APC2 (100925931): adenomatous polyposis coli protein 2 isoform X1 [K02085]
- CTNNB1 (100930636): catenin beta-1 isoform X1 [K02105]
- CSNK1A1 (100915381): casein kinase I isoform X1 [K08957; EC 2.7.11.1]
- 100919354: casein kinase I-like [K08957; EC 2.7.11.1]
- 100924173: casein kinase I-like [K08957; EC 2.7.11.1]
- 105751130: LOW QUALITY PROTEIN: casein kinase I [K08957; EC 2.7.11.1]
- TCF7 (100930141): transcription factor 7 isoform X1 [K02620]
- TCF7L1 (100922609): transcription factor 7-like 1 [K04490]
- TCF7L2 (100922675): transcription factor 7-like 2 isoform X11 [K04491]
- LEF1 (100934638): lymphoid enhancer-binding factor 1 isoform X1 [K04492]
- KEAP1 (100927230): kelch-like ECH-associated protein 1 [K10456]
- NFE2L2 (100915496): nuclear factor erythroid 2-related factor 2 isoform X2 [K05638]
- HMOX1 (100925365): heme oxygenase 1 [K00510; EC 1.14.14.18]
- NQO1 (100916256): NAD(P)H dehydrogenase [quinone] 1 [K00355; EC 1.6.5.2]
- 100913363: glutathione S-transferase omega-1-like isoform X2 [K00799; EC 2.5.1.18]
- MGST1 (100924507): microsomal glutathione S-transferase 1 [K00799; EC 2.5.1.18]
- 100926310: glutathione S-transferase-like [K00799; EC 2.5.1.18]
- GSTA1 (100926572): glutathione S-transferase A1 [K00799; EC 2.5.1.18]
- 100926836: LOW QUALITY PROTEIN: glutathione S-transferase A4 [K00799; EC 2.5.1.18]
- 100927091: glutathione S-transferase [K00799; EC 2.5.1.18]
- 100927430: glutathione S-transferase Mu 2 isoform X2 [K00799; EC 2.5.1.18]
- 100927692: glutathione S-transferase Mu 1-like [K00799; EC 2.5.1.18]
- 100927944: glutathione S-transferase Mu 3 [K00799; EC 2.5.1.18]
- MGST2 (100928482): microsomal glutathione S-transferase 2 [K00799; EC 2.5.1.18]
- GSTT2B (100929215): glutathione S-transferase theta-2B [K00799; EC 2.5.1.18]
- MGST3 (100929408): microsomal glutathione S-transferase 3 [K00799; EC 2.5.1.18]
- GSTO1 (100935165): glutathione S-transferase omega-1 [K00799; EC 2.5.1.18]
- GSTP1 (100917755): glutathione S-transferase P [K23790; EC 2.5.1.18]
- TXNRD1 (100921449): thioredoxin reductase 1, cytoplasmic isoform X2 [K22182; EC 1.8.1.9]
- TXNRD3 (100922886): thioredoxin reductase 3 isoform X2 [K22182; EC 1.8.1.9]
- TXNRD2 (100933898): thioredoxin reductase 2, mitochondrial isoform X1 [K22182; EC 1.8.1.9]
- HGF (100915696): hepatocyte growth factor isoform X1 [K05460]
- MET (100917007): hepatocyte growth factor receptor [K05099; EC 2.7.10.1]
- GAB1 (100925463): GRB2-associated-binding protein 1 isoform X1 [K09593]
- 100916712: LOW QUALITY PROTEIN: actin, cytoplasmic 2 [K05692]
- ACTB (100919051): actin, cytoplasmic 1 [K05692]
- 100923807: actin, cytoplasmic type 5 [K05692]
- ACTG1 (100928302): actin, cytoplasmic 2 [K05692]
- ACTL6A (100934515): actin-like protein 6A [K11340]
- ACTL6B (100917773): actin-like protein 6B [K11652]
- SMARCD3 (100917447): SWI/SNF-related matrix-associated actin-dependent regulator of chromatin subfamily D member 3 isoform X1 [K11650]
- SMARCD1 (100928991): SWI/SNF-related matrix-associated actin-dependent regulator of chromatin subfamily D member 1 isoform X1 [K11650]
- SMARCD2 (100934618): SWI/SNF-related matrix-associated actin-dependent regulator of chromatin subfamily D member 2 isoform X1 [K11650]
- PHF10 (100919340): PHD finger protein 10 isoform X1 [K22197]
- DPF3 (100920160): zinc finger protein DPF3 isoform X1 [K22198]
- ARID1B (100920389): AT-rich interactive domain-containing protein 1B isoform X1 [K11653]
- ARID1A (100923422): AT-rich interactive domain-containing protein 1A isoform X1 [K11653]
- SMARCE1 (100934187): SWI/SNF-related matrix-associated actin-dependent regulator of chromatin subfamily E member 1 isoform X1 [K11651]
- SMARCB1 (100926029): LOW QUALITY PROTEIN: SWI/SNF-related matrix-associated actin-dependent regulator of chromatin subfamily B member 1 [K11648]
- SMARCC2 (100923534): SWI/SNF complex subunit SMARCC2 isoform X1 [K11649]
- SMARCC1 (100930330): SWI/SNF complex subunit SMARCC1 isoform X1 [K11649]
- SMARCA4 (100924016): transcription activator BRG1 isoform X4 [K11647; EC 5.6.2.-]
- SMARCA2 (100926980): probable global transcription activator SNF2L2 isoform X1 [K11647; EC 5.6.2.-]
- ARID2 (100934894): AT-rich interactive domain-containing protein 2 isoform X1 [K11765]
- PBRM1 (100926727): protein polybromo-1 isoform X1 [K11757]
- BRD7 (100924348): bromodomain-containing protein 7 isoform X1 [K11723]

## Compounds on the reference map, across all species
Hydrogen peroxide; DNA; Calcium cation; Diacylglycerol; Nitric oxide; Superoxide; D-myo-Inositol 1,4,5-trisphosphate; Acrolein; Phosphatidylinositol-3,4,5-trisphosphate; Vinyl chloride; Aflatoxin B1; Hydroxyl radical; Hydroperoxyl radical; 4-Hydroxynonenal

## Related pathways
- MAPK signaling pathway; Calcium signaling pathway; Cell cycle; p53 signaling pathway; PI3K-Akt signaling pathway; Wnt signaling pathway; TGF-beta signaling pathway; Non-alcoholic fatty liver disease; Alcoholic liver disease; Hepatitis C; Hepatitis B
